bergamotene biosynthesis I

Organism: Zea mays Ms71
Source: MaizeGDB_E2P2_Ms71 E2P2 pathway table (computationally predicted pathway/genome database)

Identifier: PWY-6243
Pathway class: Bergamotene Biosynthesis
Linked pathways: (2E,6E)-farnesyl diphosphate -> trans, trans-farnesyl diphosphate biosynthesis
Expected taxonomic range: Viridiplantae
Expected taxonomic range: Viridiplantae
References: PMID 16418295, 17662687, 17829213

Summary (from the reference record of this pathway):
General Background The term "indirect defense" is used to describe a defense mechanism used by certain plants, in which herbivore damage induces the emission of volatile organic compounds that attract natural enemies of the herbivores [PMID 7753779, 11251117]. One of the plants that employ indirect defense is maize. After herbivory by lepidopteran larvae, maize releases a mixture of volatiles that is highly attractive to females of various parasitic wasp species including the braconid wasp Cotesia marginiventris [PMID 17829213]. The volatile oil mixture is complex, and contains a large number of mono- and sesquiterpenes, lipoxygenase pathway products, and indole. However, herbivore attack on the inbred line B73 induces a group of volatiles that includes only (E)-β-farnesene, (-)-exo-α-bergamotene, and seven additional sesquiterpene hydrocarbons in a fixed relative proportion [PMID 16418295]. Bergamotenes are sesquiterpenoids that are components of volatile oils from a number of plants. They function as insect repellents in some plants, although they may also function as attractants for certain organisms. There are several isomers of bergamotene, including (-)-endo-α-bergamotene, (+)-endo-β-bergamotene, (-)-exo-α-bergamotene and (+)-exo-beta-bergamotene. About This Pathway G-9837, a gene similar to terpene synthases, was isolated from a maize ESTs library [PMID 16418295] and shown to be responsible for the synthesis of the comnpounds in the volatile oil mixture. The gene was introduced into Arabidopsis thaliana for analysis of the mixture of sesquiterpenes produced by it's product, and the recombinant enzyme was shown to utilize (2E,6E)-farnesyl diphosphate and produce mainly (E)-β-farnesene and (-)-exo-α-bergamotene [PMID 16418295]. Another gene encoding a sesquiterpene synthase, G-11317, was cloned from lavender (Lavandula angustifolia) leaves and flowers. The enzyme transformed farnesyl diphosphate mainly to (-)-exo-α-bergamotene (74% of all products), and represented the first reported trans-α-bergamotene synthase [PMID 17662687]. A hexane extract from flowers of Lavandula angustifolia confirmed the presence of (-)-exo-α-bergamotene.

Reactions in order:
1. (2E,6E)-farnesyl diphosphate => (-)-exo-α-bergamotene + diphosphate (EC 4.2.3.81; RXN-8621)
   enzyme: exo-alpha-bergamotene synthase, encoded by Zm00035ab431120

Genes (1): Zm00035ab431120
